Lipids in Bacillus plakortidis DSM 19153
Subsystem of EMBL GEMs Bacillus plakortidis DSM 19153, a genome-scale metabolic model of Bacillus plakortidis DSM 19153. It holds 7 reactions and 8 genes.
The model file names no subsystems; reactions are grouped by the subsystem or pathway that their identifiers have in BiGG, VMH, KEGG or MetaCyc, so a group may be only a fragment of its pathway.

1. Acetyl CoA C acyltransferase  decanoyl CoA, EC 2.3.1.16
   Acetyl-CoA + Decanoyl CoA <-> 3-Oxododecanoyl-CoA + CoA  (cytosol)
   Genes: WP_055737503.1

2. Acetyl CoA C acyltransferase  dodecanoyl CoA
   Acetyl-CoA + Dodecanoyl CoA n C120CoA <-> 3-Oxotetradecanoyl-CoA + CoA  (cytosol)
   Genes: WP_055737503.1

3. Acyl CoA dehydrogenase  2 methylbutnoyl CoA, EC 1.3.99.2
   O2 + 2 2-Methylbutanoyl-CoA -> 2 H2O + 2 Trans-2-Methylbut-2-enoyl-CoA  (cytosol)
   Genes: WP_038479333.1 or WP_038482506.1 or WP_055737332.1

4. Acyl CoA dehydrogenase  decanoyl CoA, EC 1.1.1, 1.3.99.3
   NAD+ + Decanoyl CoA <-> Trans-Dec-2-enoyl-CoA + H+ + NADH  (cytosol)
   Genes: WP_055735448.1

5. Acyl CoA dehydrogenase  dodecanoyl CoA
   NAD+ + Dodecanoyl CoA n C120CoA <-> H+ + NADH + Trans Dodec 2 enoyl CoA  (cytosol)
   Genes: WP_055735448.1

6. 3 hydroxyacyl CoA dehydrogenase
   NAD+ + 3-Hydroxy-2-methylpropanoate -> H+ + NADH + S Methylmalonate semialdehyde  (cytosol)
   Genes: WP_055737504.1

7. B-ketoacyl synthetase (n-C14:0), EC 2.3.1.41
   Acetyl-CoA + 17 H+ + 6 Malonyl-CoA + 12 NADPH -> 6 CO2 + 7 CoA + 5 H2O + 12 NADP+ + Tetradecanoate (n-C14:0)  (cytosol)
   Genes: WP_038481453.1 and WP_055736961.1